# Ubiquinone and other terpenoid-quinone biosynthesis - Mixta hanseatica
KEGG pathway mhan00130
Organism: Mixta hanseatica (Prokaryotes > Bacteria > Enterobacteria > Mixta)
Projected from a reference pathway through KEGG orthologs, so not all of it need apply to this organism.
Only part of this genome's gene assignments is listed here.
Class: Metabolism > Metabolism of cofactors and vitamins

## Menaquinone biosynthesis, chorismate (+ polyprenyl-PP) => menaquinol (module M00116, complete in this genome)
1) Chorismate <=> Isochorismate (R01717, EC 5.4.4.2). Catalysed by menaquinone-specific isochorismate synthase: K6958_13895.
2) Isochorismate => 2-Succinyl-5-enolpyruvyl-6-hydroxy-3-cyclohexene-1-carboxylate. Isochorismate + 2-Oxoglutarate <=> 2-Succinyl-5-enolpyruvyl-6-hydroxy-3-cyclohexene-1-carboxylate + CO2 (R08165, EC 2.2.1.9). Catalysed by 2-succinyl-5-enolpyruvyl-6-hydroxy-3-cyclohexene-1-carboxylate synthase: menD (K6958_13890).
3) 2-Succinyl-5-enolpyruvyl-6-hydroxy-3-cyclohexene-1-carboxylate => (1R,6R)-6-Hydroxy-2-succinylcyclohexa-2,4-diene-1-carboxylate. 2-Succinyl-5-enolpyruvyl-6-hydroxy-3-cyclohexene-1-carboxylate <=> (1R,6R)-6-Hydroxy-2-succinylcyclohexa-2,4-diene-1-carboxylate + Pyruvate (R08166, EC 4.2.99.20). Catalysed by 2-succinyl-6-hydroxy-2,4-cyclohexadiene-1-carboxylate synthase: menH (K6958_13885).
4) (1R,6R)-6-Hydroxy-2-succinylcyclohexa-2,4-diene-1-carboxylate => 2-Succinylbenzoate. 2-Succinylbenzoate + H2O <=> (1R,6R)-6-Hydroxy-2-succinylcyclohexa-2,4-diene-1-carboxylate (R04031, EC 4.2.1.113). Catalysed by o-succinylbenzoate synthase: menC (K6958_13875).
5) 2-Succinylbenzoate => 2-Succinylbenzoyl-CoA. ATP + 2-Succinylbenzoate + CoA <=> AMP + Diphosphate + 2-Succinylbenzoyl-CoA (R04030, EC 6.2.1.26). Catalysed by o-succinylbenzoate---CoA ligase: menE (K6958_13870).
6) 2-Succinylbenzoyl-CoA <=> 1,4-Dihydroxy-2-naphthoyl-CoA. 2-Succinylbenzoyl-CoA <=> 1,4-Dihydroxy-2-naphthoyl-CoA + H2O (R07263, EC 4.1.3.36). Catalysed by naphthoate synthase: menB (K6958_13880).
7) 1,4-Dihydroxy-2-naphthoyl-CoA => 1,4-Dihydroxy-2-naphthoate. 1,4-Dihydroxy-2-naphthoyl-CoA + H2O <=> 1,4-Dihydroxy-2-naphthoate + CoA (R07262, EC 3.1.2.28). Catalysed by 1,4-dihydroxy-2-naphthoyl-CoA hydrolase: K6958_09915.
8) 1,4-Dihydroxy-2-naphthoate + all-trans-Polyprenyl diphosphate => Demethylmenaquinol. all-trans-Polyprenyl diphosphate + 1,4-Dihydroxy-2-naphthoate <=> Demethylmenaquinol + Diphosphate + CO2 (R10757, EC 2.5.1.74). Catalysed by 1,4-dihydroxy-2-naphthoate polyprenyltransferase: K6958_19525.
9) Demethylmenaquinol => Menaquinol. Demethylmenaquinol + S-Adenosyl-L-methionine <=> Menaquinol + S-Adenosyl-L-homocysteine (R09736, EC 2.1.1.163). Catalysed by demethylmenaquinone methyltransferase / 2-methoxy-6-polyprenyl-1,4-benzoquinol methylase: ubiE (K6958_18980).

## Ubiquinone biosynthesis, prokaryotes, chorismate (+ polyprenyl-PP) => ubiquinol (module M00117, complete in this genome)
1) Chorismate <=> 4-Hydroxybenzoate. 4-Hydroxybenzoate + Pyruvate <=> Chorismate (R01302, EC 4.1.3.40). Catalysed by chorismate lyase: ubiC (K6958_18580).
2) 4-Hydroxybenzoate + all-trans-Polyprenyl diphosphate => 4-Hydroxy-3-polyprenylbenzoate. all-trans-Polyprenyl diphosphate + 4-Hydroxybenzoate <=> 4-Hydroxy-3-polyprenylbenzoate + Diphosphate (R05000, EC 2.5.1.39). Catalysed by 4-hydroxybenzoate polyprenyltransferase: ubiA (K6958_18575).
3) 4-Hydroxy-3-polyprenylbenzoate => 2-Polyprenylphenol. 2-Polyprenylphenol + CO2 <=> 4-Hydroxy-3-polyprenylbenzoate (R04985, EC 4.1.1.98). Catalysed by 4-hydroxy-3-polyprenylbenzoate decarboxylase: ubiD (K6958_18935); flavin prenyltransferase: K6958_10550, K6958_14070.
4) 2-Polyprenylphenol => 2-Polyprenyl-6-hydroxyphenol. 2-Polyprenylphenol + NADPH + H+ + Oxygen <=> 2-Polyprenyl-6-hydroxyphenol + NADP+ + H2O (R08768, EC 1.14.13.240). Catalysed by 2-polyprenylphenol 6-hydroxylase: ubiI (K6958_16835).
5) 2-Polyprenyl-6-hydroxyphenol => 2-Polyprenyl-6-methoxyphenol. 2-Polyprenyl-6-hydroxyphenol + S-Adenosyl-L-methionine <=> 2-Polyprenyl-6-methoxyphenol + S-Adenosyl-L-homocysteine (R08769, EC 2.1.1.222). Catalysed by 2-polyprenyl-6-hydroxyphenyl methylase / 3-demethylubiquinone-9 3-methyltransferase: ubiG (K6958_13815).
6) 2-Polyprenyl-6-methoxyphenol => 2-Methoxy-6-all-trans-polyprenyl-1,4-benzoquinol. 2-Polyprenyl-6-methoxyphenol + Oxygen <=> 2-Methoxy-6-all-trans-polyprenyl-1,4-benzoquinol + H2O (R12658, EC 1.14.13.-). Catalysed by 2-octaprenyl-6-methoxyphenol hydroxylase: ubiH (K6958_16840).
7) 2-Methoxy-6-all-trans-polyprenyl-1,4-benzoquinol => 5-Methoxy-2-methyl-3-(all-trans-polyprenyl)benzene-1,4-diol. S-Adenosyl-L-methionine + 2-Methoxy-6-all-trans-polyprenyl-1,4-benzoquinol <=> S-Adenosyl-L-homocysteine + 5-Methoxy-2-methyl-3-(all-trans-polyprenyl)benzene-1,4-diol (R09737, EC 2.1.1.201). Catalysed by demethylmenaquinone methyltransferase / 2-methoxy-6-polyprenyl-1,4-benzoquinol methylase: ubiE.
8) 5-Methoxy-2-methyl-3-(all-trans-polyprenyl)benzene-1,4-diol => 3-Demethylubiquinol. 5-Methoxy-2-methyl-3-(all-trans-polyprenyl)benzene-1,4-diol + Reduced acceptor + Oxygen <=> 3-Demethylubiquinol + Acceptor + H2O (R12067, EC 1.14.99.60). Catalysed by 3-demethoxyubiquinol 3-hydroxylase: ubiF (K6958_06665).
9) 3-Demethylubiquinol => Ubiquinol. S-Adenosyl-L-methionine + 3-Demethylubiquinol <=> S-Adenosyl-L-homocysteine + Ubiquinol (R12657, EC 2.1.1.64). Catalysed by 2-polyprenyl-6-hydroxyphenyl methylase / 3-demethylubiquinone-9 3-methyltransferase: ubiG.

## Further reactions
Phylloquinone => Phylloquinol. Phylloquinone + NADH + H+ <=> Phylloquinol + NAD+ (R03816, EC 1.6.5.2). Catalysed by NAD(P)H dehydrogenase (quinone): K6958_09005; NAD(P)H dehydrogenase (quinone): wrbA (K6958_08115).
Links 2-Polyprenyl-3-methyl-6-methoxy-1,4-benzoquinone and 2-Polyprenyl-3-methyl-5-hydroxy-6-methoxy-1,4-benzoquinone. 2-Polyprenyl-3-methyl-6-methoxy-1,4-benzoquinone + Reduced acceptor + Oxygen <=> 2-Polyprenyl-3-methyl-5-hydroxy-6-methoxy-1,4-benzoquinone + Acceptor + H2O (R08775, EC 1.14.13.-). Catalysed by 3-demethoxyubiquinol 3-hydroxylase: ubiF.
Menaquinone => Menaquinol. Menaquinone + H+ + NADH <=> Menaquinol + NAD+ (R02964, EC 1.6.5.2). Catalysed by NAD(P)H dehydrogenase (quinone): K6958_09005; NAD(P)H dehydrogenase (quinone): wrbA.
2-Polyprenyl-6-methoxyphenol + Oxygen <=> 2-Polyprenyl-6-methoxy-1,4-benzoquinone + H2O (R08773, EC 1.14.13.-). Catalysed by 2-octaprenyl-6-methoxyphenol hydroxylase: ubiH.
2-Polyprenyl-6-methoxy-1,4-benzoquinone + S-Adenosyl-L-methionine <=> 2-Polyprenyl-3-methyl-6-methoxy-1,4-benzoquinone + S-Adenosyl-L-homocysteine (R08774). Catalysed by demethylmenaquinone methyltransferase / 2-methoxy-6-polyprenyl-1,4-benzoquinol methylase: ubiE.

## Modules complete in this genome
Menaquinone biosynthesis, chorismate (+ polyprenyl-PP) => menaquinol (M00116)
Ubiquinone biosynthesis, prokaryotes, chorismate (+ polyprenyl-PP) => ubiquinol (M00117)
